Tyrosine metabolism - Planococcus antarcticus
KEGG pathway pana00350
Organism: Planococcus antarcticus (Prokaryotes > Bacteria > Bacilli > Planococcus)
Genes are placed on KEGG's reference pathway by orthology. The organism may not use every step.
Class: Metabolism > Amino acid metabolism

Reactions
- L-Tyrosine <=> 3-(4-Hydroxyphenyl)pyruvate. L-Tyrosine + 2-Oxoglutarate <=> 3-(4-Hydroxyphenyl)pyruvate + L-Glutamate (R00734, EC 2.6.1.1, 2.6.1.9). Catalysed by aspartate aminotransferase: BBH88_10405; histidinol-phosphate aminotransferase: BBH88_01500.
- 2,4-Dihydroxyhept-2-enedioate => Succinate semialdehyde. Succinate semialdehyde + Pyruvate <=> 2,4-Dihydroxyhept-2-enedioate (R01647, EC 4.1.2.52). Catalysed by 4-hydroxy-2-oxoheptanedioate aldolase: BBH88_13330.
- Succinate semialdehyde => Succinate. Succinate semialdehyde + NAD+ + H2O <=> Succinate + NADH + H+ (R00713, EC 1.2.1.16). Catalysed by succinate-semialdehyde dehydrogenase / glutarate-semialdehyde dehydrogenase: gabD (BBH88_08185).
- Succinate semialdehyde => Succinate. Succinate semialdehyde + NADP+ + H2O <=> Succinate + NADPH + H+ (R00714, EC 1.2.1.16, 1.2.1.79). Catalysed by succinate-semialdehyde dehydrogenase / glutarate-semialdehyde dehydrogenase: gabD.
- 3,4-Dihydroxyphenylethyleneglycol <=> 3,4-Dihydroxymandelaldehyde. 3,4-Dihydroxyphenylethyleneglycol + NAD+ <=> 3,4-Dihydroxymandelaldehyde + NADH + H+ (R04880, EC 1.1.1.1). Catalysed by S-(hydroxymethyl)glutathione dehydrogenase / alcohol dehydrogenase: BBH88_06395.
